Solute transport > carrier-mediated transport > CDF superfamily > CaCA family > cation:calcium cation exchanger (CCX)
Trochodendron aralioides, MapMan bin assignment (PLAZA 5.0)

Identifier: 24.2.9.1.2
Parent bin: Solute transport > carrier-mediated transport > CDF superfamily > CaCA family

Genes assigned to this bin (6):
TAR362G0089 TAR365G0150 TAR623G0573 TAR624G0063 TAR626G0032 TAR636G1003
